# Nitrogen metabolism - Chromohalobacter israelensis
KEGG pathway csa00910
Organism: Chromohalobacter israelensis (Prokaryotes > Bacteria > other Gammaproteobacteria > Chromohalobacter)
Genes are placed on KEGG's reference pathway by orthology. The organism may not use every step.
Class: Metabolism > Energy metabolism

Dissimilatory nitrate reduction, nitrate => ammonia (module M00530, complete in this genome)
1) Nitrate => Nitrite. Nitrite + Acceptor + H2O <=> Nitrate + Reduced acceptor (R00798, EC 1.7.99.-). Catalysed by nitrate reductase / nitrite oxidoreductase, alpha subunit: Csal_1330; nitrate reductase / nitrite oxidoreductase, beta subunit: Csal_1331; assimilatory nitrate reductase catalytic subunit: Csal_1119; nitrate reductase gamma subunit: Csal_1333. Alternatively: Nitrate + Hydroquinone <=> Nitrite + Quinone + H2O (R09497, EC 1.7.5.1). Catalysed by nitrate reductase / nitrite oxidoreductase, alpha subunit: Csal_1330; nitrate reductase / nitrite oxidoreductase, beta subunit: Csal_1331; nitrate reductase gamma subunit: Csal_1333.
2) Nitrite => Ammonia. Ammonia + 3 NAD+ + 2 H2O <=> Nitrite + 3 NADH + 3 H+ (R00787, EC 1.7.1.15, 1.7.1.4). Catalysed by nitrite reductase (NADH) large subunit: Csal_1117; nitrite reductase (NADH) small subunit: Csal_1116; nitrite reductase [NAD(P)H] large subunit: Csal_1118.

Further reactions
* Nitrite => Ammonia. Ammonia + 3 NADP+ + 2 H2O <=> Nitrite + 3 NADPH + 3 H+ (R00789, EC 1.7.1.4). Catalysed by nitrite reductase [NAD(P)H] large subunit: Csal_1118.
* Ammonia => L-Glutamine. ATP + L-Glutamate + Ammonia <=> ADP + Orthophosphate + L-Glutamine (R00253, EC 6.3.1.2). Catalysed by glutamine synthetase: Csal_0243, Csal_0679, Csal_0777, Csal_1181, Csal_1192.
* L-Glutamate <=> Ammonia. L-Glutamate + NAD+ + H2O <=> 2-Oxoglutarate + Ammonia + NADH + H+ (R00243, EC 1.4.1.2). Catalysed by glutamate dehydrogenase: Csal_1340.
* L-Glutamate <=> Ammonia. L-Glutamate + NADP+ + H2O <=> 2-Oxoglutarate + Ammonia + NADPH + H+ (R00248, EC 1.4.1.13). Catalysed by glutamate synthase (NADPH) large chain: Csal_0615; glutamate synthase (NADPH) small chain: Csal_0616.
* L-Glutamine => L-Glutamate. 2 L-Glutamate + NADP+ <=> L-Glutamine + 2-Oxoglutarate + NADPH + H+ (R00114, EC 1.4.1.13). Catalysed by glutamate synthase (NADPH) large chain: Csal_0615; glutamate synthase (NADPH) small chain: Csal_0616.
* CO2 => HCO3-. HCO3- + H+ <=> CO2 + H2O (R10092, EC 4.2.1.1). Catalysed by carbonic anhydrase: Csal_0826, Csal_1874; carbonic anhydrase: Csal_3189.
* 2-Nitropropane => Nitrite. Ethylnitronate + Oxygen + Reduced FMN <=> Acetaldehyde + Nitrite + FMN + H2O (R00025, EC 1.13.12.16). Catalysed by nitronate monooxygenase: Csal_1015.

Other genes on the map
* Csal_1131: major facilitator superfamily MFS_1 [K02575]
* Csal_1329: Nitrate transporter [K02575]

Modules complete in this genome
* Dissimilatory nitrate reduction, nitrate => ammonia (M00530)
